(R,R)-butane-2,3-diol biosynthesis in Bacillus zhangzhouensis

Class: Polyol metabolism. Proteins placed by automatic annotation (unreviewed entries).

Sub-pathway: (R,R)-butane-2,3-diol from pyruvate
Step 2 of 3: acetolactate decarboxylase (EC 4.1.1.5). Genes: BA70_10940 (A0A081LEG0)
  (2S)-2-acetolactate + H(+) = (R)-acetoin + CO2 [RHEA:21580]
